Pyruvate fermentation in Butyrivibrio proteoclasticus B316

Class: Fermentation. Proteins placed by automatic annotation (unreviewed entries).

Sub-pathway: formate from pyruvate
Step 1 of 1: formate C-acetyltransferase (EC 2.3.1.54). Genes: pflB (bpr_I0112, E0RUH3)
  formate + acetyl-CoA = pyruvate + CoA [RHEA:11844]
